Biotin metabolism - Penicillium oxalicum
KEGG pathway pou00780
Organism: Penicillium oxalicum (Eukaryotes > Fungi > Ascomycetes > Eurotiomycetes)
Genes are placed on KEGG's reference pathway by orthology. The organism may not use every step.
Only part of this genome's gene assignments is listed here.
Class: Metabolism > Metabolism of cofactors and vitamins

Biotin (vitamin H or vitamin B7) is the essential cofactor of biotin-dependent carboxylases, such as pyruvate carboxylase and acetyl-CoA carboxylase. Mammals cannot synthesize biotin, while in bacteria, fungi, and plants it is synthesized from pimelate thioester through different pathways. In E. coli and many organisms, pimelate thioester is derived from malonyl-ACP. The pathway starts with the methylation to malonyl-ACP methyl ester, followed by the fatty acid chain elongation cycle to form pimeloyl-ACP methyl ester, which is then demethylated to form pimeloyl-ACP. Pimeloyl-ACP is converted to biotin through the final four steps in the biotin bicyclic ring assembly, which are conserved among biotin-producing organisms. In B. subtilis, biotin is derived from pimeloyl-ACP formed by oxidative cleavage of long-chain acyl-ACPs. Some bacteria synthesize biotin from pimeloyl-CoA derived from pimelate. Biotin is covalently attached to biotin-dependent carboxylase by biotin protein ligase, also known as holocarboxylase synthase in mammals, to form an active holocarboxylase. After degradation of the biotinylated carboxylase into biocytin, it is further degraded by biotinidase to release free biotin, which is recycled in holocarboxylase synthesis. Biotin is catabolized by beta-oxidation of the valeric acid side chain or oxidation of sulfur in the heterocyclic ring.

Biotin biosynthesis, pimeloyl-ACP/CoA => biotin (module M00123, complete in this genome):
(1) Pimeloyl-[acyl-carrier protein] => 8-Amino-7-oxononanoate. Pimeloyl-[acyl-carrier protein] + L-Alanine <=> 8-Amino-7-oxononanoate + Acyl-carrier protein + CO2 (R10124, EC 2.3.1.47). Catalysed by 8-amino-7-oxononanoate synthase: POX_e06235, POX_f07634.
(2) New starting compound: Pimeloyl-CoA => 8-Amino-7-oxononanoate. Pimeloyl-CoA + L-Alanine <=> 8-Amino-7-oxononanoate + CoA + CO2 (R03210, EC 2.3.1.47). Catalysed by 8-amino-7-oxononanoate synthase: POX_e06235, POX_f07634.
(3) 8-Amino-7-oxononanoate => 7,8-Diaminononanoate. S-Adenosyl-L-methionine + 8-Amino-7-oxononanoate <=> S-Adenosyl-4-methylthio-2-oxobutanoate + 7,8-Diaminononanoate (R03231, EC 2.6.1.62). Catalysed by bifunctional dethiobiotin synthetase / spermidine---8-amino-7-oxononanoate transaminase: POX_f07633.
(4) 7,8-Diaminononanoate => Dethiobiotin. ATP + 7,8-Diaminononanoate + CO2 <=> ADP + Orthophosphate + Dethiobiotin (R03182, EC 6.3.3.3). Catalysed by bifunctional dethiobiotin synthetase / spermidine---8-amino-7-oxononanoate transaminase: POX_f07633.
(5) Dethiobiotin => Biotin. Dethiobiotin + Sulfur donor + 2 S-Adenosyl-L-methionine + 2 e- + 2 H+ <=> Biotin + 2 L-Methionine + 2 5'-Deoxyadenosine (R01078, EC 2.8.1.6). Catalysed by biotin synthase: POX_f07628.

Further reactions:
- Malonyl-[acp] methyl ester => 3-Ketoglutaryl-[acp] methyl ester. Malonyl-[acp] methyl ester + Malonyl-[acyl-carrier protein] <=> 3-Ketoglutaryl-[acp] methyl ester + CO2 + Acyl-carrier protein (R10115, EC 2.3.1.179). Catalysed by 3-oxoacyl-[acyl-carrier-protein] synthase II: POX_c04702.
- 3-Ketoglutaryl-[acp] methyl ester => 3-Hydroxyglutaryl-[acp] methyl ester. 3-Ketoglutaryl-[acp] methyl ester + NADPH + H+ <=> 3-Hydroxyglutaryl-[acp] methyl ester + NADP+ (R10116, EC 1.1.1.100). Catalysed by 3-oxoacyl-[acyl-carrier protein] reductase: POX_b03195, POX_b03429, POX_c03764.
- Glutaryl-[acp] methyl ester => 3-Ketopimeloyl-[acp] methyl ester. Glutaryl-[acp] methyl ester + Malonyl-[acyl-carrier protein] <=> 3-Ketopimeloyl-[acp] methyl ester + CO2 + Acyl-carrier protein (R10119, EC 2.3.1.179). Catalysed by 3-oxoacyl-[acyl-carrier-protein] synthase II: POX_c04702.
- 3-Ketopimeloyl-[acp] methyl ester => 3-Hydroxypimeloyl-[acp] methyl ester. 3-Ketopimeloyl-[acp] methyl ester + NADPH + H+ <=> 3-Hydroxypimeloyl-[acp] methyl ester + NADP+ (R10120, EC 1.1.1.100). Catalysed by 3-oxoacyl-[acyl-carrier protein] reductase: POX_b03195, POX_b03429, POX_c03764.
- 8-Amino-7-(carboxyamino)nonanoate => Dethiobiotin. 8-Amino-7-(carboxyamino)nonanoate + ATP <=> Dethiobiotin + ADP + Orthophosphate (R12934, EC 6.3.3.3). Catalysed by bifunctional dethiobiotin synthetase / spermidine---8-amino-7-oxononanoate transaminase: POX_f07633.
- 8-Amino-7-oxononanoate => 7,8-Diaminononanoate. Spermidine + 8-Amino-7-oxononanoate <=> N-(3-Aminopropyl)-4-aminobutanal + 7,8-Diaminononanoate (R13517, EC 2.6.1.127). Catalysed by bifunctional dethiobiotin synthetase / spermidine---8-amino-7-oxononanoate transaminase: POX_f07633.
- Biotin => Biotinyl-5'-AMP. ATP + Biotin <=> Diphosphate + Biotinyl-5'-AMP (R01074, EC 6.3.4.10, 6.3.4.11, 6.3.4.15, 6.3.4.9). Catalysed by biotin---protein ligase: POX_f07849.
- Biotinyl-5'-AMP => Holo-[carboxylase]. Biotinyl-5'-AMP + Apo-[carboxylase] <=> AMP + Holo-[carboxylase] (R05145, EC 6.3.4.10, 6.3.4.11, 6.3.4.15, 6.3.4.9). Catalysed by biotin---protein ligase: POX_f07849.

Modules complete in this genome:
- Biotin biosynthesis, pimeloyl-ACP/CoA => biotin (M00123)
